# Phosphotransferase system (PTS) - Coxiella endosymbiont of Amblyomma nuttalli
KEGG pathway ceno02060
Organism: Coxiella endosymbiont of Amblyomma nuttalli (Prokaryotes > Bacteria > other Gammaproteobacteria > Coxiella)
Derived from the reference map by orthology, which does not show that the pathway is active here.
Class: Environmental Information Processing > Membrane transport

[Genes]
CEAn_00631: HPr-like protein Crh [K02784]
CEAn_00082: Phosphoenolpyruvate-protein phosphotransferase [K08484; EC 2.7.3.9]
